One subsystem of AGORA2 Mobiluncus curtisii subsp holmesii ATCC 35242, a genome-scale metabolic model of Mobiluncus curtisii subsp holmesii ATCC 35242, version 2.01: 3 reactions and 3 genes.
Reactions are grouped by the subsystem they have in other AGORA2 strains.

- ATP + D-glycerate -> 3-Phospho-D-glycerate + ADP + H+ in the cytoplasm. ATP:(R)-Glycerate 3-Phosphotransferase Ec:2.7.1.31, encoded by HMPREF0576_RS03305 or WP_004010685.1. MetaNetX MNXR2756.
- Isocitrate + NADP+ <-> oxalatosuccinate(3-) + H+ + NADPH in the cytoplasm. Isocitrate:NADP+ Oxidoreductase (Decarboxylating) Ec:1.1.1.42, encoded by HMPREF0576_RS01785. KEGG R01899; MetaNetX MNXR105340.
- oxalatosuccinate(3-) + H+ -> 2-Oxoglutarate + CO2 in the cytoplasm. Oxalosuccinate:NADP+ Oxidoreductase (Decarboxylating) Ec:1.1.1.42, encoded by HMPREF0576_RS01785. KEGG R00268; MetaNetX MNXR105305.

Genes: HMPREF0576_RS01785, HMPREF0576_RS03305, WP_004010685.1

Subsystem: Unassigned